MapMan bin: DNA damage response > nucleotide excision repair (NER)
Species: Oryza sativa ssp. japonica
Database: MapMan bin assignment (PLAZA 5.0)
Identifier: 14.6
Parent bin: DNA damage response
Child terms with annotated genes: DNA damage response > nucleotide excision repair (NER) > global genome nucleotide excision repair (GG-NER) (5); DNA damage response > nucleotide excision repair (NER) > transcription-coupled nucleotide excision repair (TC-NER) (5); DNA damage response > nucleotide excision repair (NER) > multi-functional TFIIh complex (12); DNA damage response > nucleotide excision repair (NER) > XPF-ERCC1 DNA repair endonuclease complex (2); DNA damage response > nucleotide excision repair (NER) > DNA repair endonuclease (XPG) (1)

DNA damage response > nucleotide excision repair (NER) > global genome nucleotide excision repair (GG-NER) (5):
- LOC4345619 (DNA repair protein RAD4)
- DBB1 (DNA damage-binding protein 1-like)
- LOC4348517 (probable calcium-binding protein CML8)
- LOC4343922 (probable calcium-binding protein CML13)
- LOC4325482 (DNA damage-binding protein 2-like)

DNA damage response > nucleotide excision repair (NER) > transcription-coupled nucleotide excision repair (TC-NER) (5):
LOC4329118 LOC4324616 LOC9270404 CSB LOC4352242

DNA damage response > nucleotide excision repair (NER) > multi-functional TFIIh complex (12):
LOC4325640 LOC4328152 LOC4334040 LOC4336358 LOC4337426 LOC4337788 LOC4338052 LOC4340268 LOC4343686 LOC4345313 LOC4350497 Os05g0108500

DNA damage response > nucleotide excision repair (NER) > XPF-ERCC1 DNA repair endonuclease complex (2):
LOC4331279, LOC4349131

DNA damage response > nucleotide excision repair (NER) > DNA repair endonuclease (XPG) (1):
LOC4331991
